Organism: Pluvianellus socialis. Proteins placed by automatic annotation (unreviewed entries).

Sub-pathway: AMP from 3',5'-cyclic AMP
Step 1 of 1: 3',5'-cyclic-AMP phosphodiesterase (EC 3.1.4.53). Genes: Pde4d_0 (PLUSOC_R03328, A0A7L3CZD6)
  3',5'-cyclic AMP + H2O = AMP + H(+) [RHEA:25277]

Pathway: 3',5'-cyclic AMP degradation (purine metabolism) in Pluvianellus socialis.
